RNA processing > organelle machinery > RNA modification > C-to-U RNA editing > PPR-type RNA editing factor activities > RNA editing factor (SLO1)
Secale cereale, MapMan bin assignment (PLAZA 5.0)

Identifier: 16.11.3.3.4.1
Parent bin: RNA processing > organelle machinery > RNA modification > C-to-U RNA editing > PPR-type RNA editing factor activities

Genes assigned to this bin (1):
- GWHGASIY040494
